Anaplerotic Reactions in Oceanibaculum pacificum MCCC 1A02656
Subsystem of EMBL GEMs Oceanibaculum pacificum MCCC 1A02656, a genome-scale metabolic model of Oceanibaculum pacificum MCCC 1A02656. It holds 5 reactions and 6 genes.
The model file names no subsystems; reactions are grouped by the subsystem or pathway that their identifiers have in BiGG, VMH, KEGG or MetaCyc, so a group may be only a fragment of its pathway.

reaction | equation | compartment | EC | gene rule | PMID
Malate synthase | Acetyl-CoA + Glyoxylate + H2O → CoA + H+ + L-Malate | cytosol | 2.3.3.9 | - | -
Malic enzyme (NADP) | L-Malate + NADP+ → CO2 + NADPH + Pyruvate | cytosol | 1.1.1.40 | WP_067550875.1 or WP_067560287.1 | -
Inorganic diphosphatase | H2O + Diphosphate → H+ + 2 Phosphate | cytosol | 3.6.1.1 | WP_067550890.1 or WP_067554838.1 or WP_067556324.1 | -
Inorganic triphosphatase | H2O + Inorganic triphosphate → H+ + Phosphate + Diphosphate | cytosol | 3.6.1.25 | WP_067554838.1 or WP_067556324.1 | -
Phosphoenolpyruvate carboxykinase | ATP + Oxaloacetate → ADP + CO2 + Phosphoenolpyruvate | cytosol | 4.1.1.49 | WP_067552576.1 | -